A KEGG organism pathway
Organism: Megalobrama amblycephala (Wuchang bream) (Eukaryotes > Animals > Fishes > Cypriniformes)
Genes are placed on KEGG's reference pathway by orthology. The organism may not use every step.

Interactions and regulation (reference wiring, genes placed by orthology)
  pan2 binds pan3.
  pabpc1a group (pabpc1a, pabpc4, pabpc1b, 125243479 [PABPC], 125269715 [PABPC]) binds btg1 group (btg1, tob1b, btg3, btg2, tob1a, btg4, si:dkey-79d12.5, 125259576 [TOB], 125262645 [TOB], si:dkey-42i9.4).
  pabpc1a group activates pan3 by binding.
  pabpc1a group activates cnot8/cnot7.

Genes
  pfkpb (125249989): ATP-dependent 6-phosphofructokinase, platelet type isoform X1 [K00850; EC 2.7.1.11]
  pfklb (125256390): phosphofructokinase, liver b [K00850; EC 2.7.1.11]
  pfkpa (125257568): LOW QUALITY PROTEIN: ATP-dependent 6-phosphofructokinase, platelet type [K00850; EC 2.7.1.11]
  pfkma (125259585): phosphofructokinase, muscle a [K00850; EC 2.7.1.11]
  pfkla (125270787): ATP-dependent 6-phosphofructokinase, liver type [K00850; EC 2.7.1.11]
  125273725: ATP-dependent 6-phosphofructokinase, muscle type-like [K00850; EC 2.7.1.11]
  125277554: polyribonucleotide nucleotidyltransferase 1, mitochondrial isoform X1 [K00962; EC 2.7.7.8]
  parn (125271556): poly(A)-specific ribonuclease PARN isoform X1 [K01148; EC 3.1.13.4]
  eno1a (125259940): enolase 1a, (alpha) isoform X1 [K01689; EC 4.2.1.11]
  eno3 (125259941): beta-enolase isoform X1 [K01689; EC 4.2.1.11]
  eno1b (125273767): enolase 1b, (alpha) [K01689; EC 4.2.1.11]
  eno2 (125275778): gamma-enolase isoform X1 [K01689; EC 4.2.1.11]
  tent4b (125265057): terminal nucleotidyltransferase 4B isoform X1 [K03514; EC 2.7.7.19]
  tent4a (125274768): terminal nucleotidyltransferase 4A isoform X1 [K03514; EC 2.7.7.19]
  125280784: terminal nucleotidyltransferase 4A-like isoform X1 [K03514; EC 2.7.7.19]
  exosc9 (125272579): exosome complex component RRP45 [K03678]
  exosc2 (125267853): exosome complex component RRP4 [K03679]
  hspa9 (125258747): molecular chaperone DnaK [K04043]
  hspd1 (125270371): 60 kDa heat shock protein, mitochondrial [K04077; EC 5.6.1.7]
  exosc1 (125271782): exosome complex component CSL4 [K07573]
  cnot4b (125244683): CCR4-NOT transcription complex subunit 4 [K10643; EC 2.3.2.27]
  cnot4a (125246782): CCR4-NOT transcription complex subunit 4 [K10643; EC 2.3.2.27]
  pan2 (125259974): LOW QUALITY PROTEIN: PAN2-PAN3 deadenylation complex catalytic subunit PAN2 [K12571; EC 3.1.13.4]
  pan3 (125257626): PAB-dependent poly(A)-specific ribonuclease subunit 3 [K12572]
  cnot3a (125242996): CCR4-NOT transcription complex subunit 3 [K12580]
  cnot3b (125275291): CCR4-NOT transcription complex subunit 3 [K12580]
  cnot8 (125252507): CCR4-NOT transcription complex subunit 7/8 [K12581]
  cnot7 (125259465): CCR4-NOT transcription complex subunit 7/8 [K12581]
  dcps (125262283): m7GpppX diphosphatase [K12584; EC 3.6.1.59]
  dis3 (125272348): exosome complex exonuclease DIS3/RRP44 [K12585; EC 3.1.13.-]
  exosc8 (125262761): exosome complex component RRP43 [K12586]
  exosc6 (125264680): exosome complex component MTR3 [K12587]
  exosc7 (125276167): exosome complex component RRP42 [K12589]
  exosc5 (125254187): exosome complex component RRP46 [K12590]
  exosc10 (125260124): exosome complex exonuclease RRP6 [K12591; EC 3.1.13.-]
  c1d (125277175): exosome complex protein LRP1 [K12592]
  mphosph6 (125247418): M-phase phosphoprotein 6, animal type [K12593]
  zcchc7 (125272626): protein AIR1/2 [K12597]
  mtrex (125257186): exosome RNA helicase MTR4 [K12598; EC 5.6.2.6]
  skic2 (125274745): helicase SKI2W [K12599; EC 5.6.2.6]
  skic3 (125267494): superkiller protein 3 [K12600]
  skic8 (125247544): WD repeat-containing protein 61 [K12602]
  cnot6a (125252269): CCR4-NOT transcription complex subunit 6a [K12603; EC 3.1.13.4]
  cnot6b (125258825): CCR4-NOT transcription complex, subunit 6b isoform X1 [K12603; EC 3.1.13.4]
  cnot6l (125266980): CCR4-NOT transcription complex subunit 6-like isoform X1 [K12603; EC 3.1.13.4]
  cnot1 (125246728): CCR4-NOT transcription complex subunit 1 [K12604]
  cnot2 (125246994): CCR4-NOT transcription complex subunit 2 [K12605]
  cnot9 (125254043): CCR4-NOT transcription complex subunit 9 [K12606]
  cnot10 (125244071): CCR4-NOT transcription complex subunit 10 [K12607]
  dcp1a (125280571): LOW QUALITY PROTEIN: mRNA-decapping enzyme 1A [K12610; EC 3.-.-.-]
  dcp1b (125245660): mRNA-decapping enzyme 1B [K12611; EC 3.-.-.-]
  dcp2 (125255996): m7GpppN-mRNA hydrolase [K12613; EC 3.6.1.62]
  ddx61 (125243260): probable ATP-dependent RNA helicase ddx6 [K12614; EC 5.6.2.7]
  ddx6 (125253851): probable ATP-dependent RNA helicase ddx6 [K12614; EC 5.6.2.7]
  125275321: probable ATP-dependent RNA helicase ddx6 [K12614; EC 5.6.2.7]
  edc3 (125246702): enhancer of mRNA-decapping protein 3 [K12615]
  edc4 (125253752): enhancer of mRNA-decapping protein 4 [K12616]
  patl1 (125271842): DNA topoisomerase 2-associated protein PAT1 [K12617]
  xrn1 (125250181): 5'-3' exoribonuclease 1 isoform X1 [K12618; EC 3.1.13.-]
  xrn2 (125278692): 5'-3' exoribonuclease 2 [K12619; EC 3.1.13.-]
  lsm1 (125279470): U6 snRNA-associated Sm-like protein LSm1 [K12620]
  lsm2 (125273910): U6 snRNA-associated Sm-like protein LSm2 [K12621]
  lsm3 (125253300): U6 snRNA-associated Sm-like protein LSm3 [K12622]
  lsm4 (125256364): U6 snRNA-associated Sm-like protein LSm4 [K12623]
  lsm5 (125255453): U6 snRNA-associated Sm-like protein LSm5 [K12624]
  lsm6 (125272084): U6 snRNA-associated Sm-like protein LSm6 [K12625]
  lsm7 (125263645): U6 snRNA-associated Sm-like protein LSm7 [K12626]
  lsm8 (125244857): U6 snRNA-associated Sm-like protein LSm8 [K12627]
  pabpc1a (125243140): polyadenylate-binding protein [K13126]
  125243479: polyadenylate-binding protein [K13126]
  pabpc4 (125268676): polyadenylate-binding protein [K13126]
  125269715: polyadenylate-binding protein [K13126]
  pabpc1b (125275183): polyadenylate-binding protein [K13126]
  dhx36 (125280274): ATP-dependent DNA/RNA helicase DHX36 isoform X1 [K14442; EC 5.6.2.6]
  si:dkey-79d12.5 (125243549): protein Tob/BTG [K14443]
  btg1 (125246399): protein Tob/BTG [K14443]
  tob1b (125255266): protein Tob/BTG [K14443]
  125259576: protein Tob/BTG [K14443]
  125262645: protein Tob/BTG [K14443]
  btg3 (125262762): protein Tob/BTG [K14443]
  btg2 (125263077): protein Tob/BTG [K14443]
  si:dkey-42i9.4 (125263627): protein Tob/BTG [K14443]
  tob1a (125263908): protein Tob/BTG [K14443]
  btg4 (125267949): protein Tob/BTG [K14443]
  zgc:103759 (125260652): U8 snoRNA-decapping enzyme isoform X1 [K16855; EC 3.6.1.62, 3.6.1.64]
  dis3l (125264791): DIS3-like exonuclease 1 [K18681; EC 3.1.13.-]

This pathway is RNA degradation - Megalobrama amblycephala (Wuchang bream).
KEGG pathway mamb03018
Class: Genetic Information Processing > Folding, sorting and degradation

The correct processing, quality control and turnover of cellular RNA molecules are critical to many aspects in the expression of genetic information. In eukaryotes, two major pathways of mRNA decay exist and both pathways are initiated by poly(A) shortening of the mRNA. In the 5' to 3' pathway, this is followed by decapping which then permits the 5' to 3' exonucleolytic degradation of transcripts. In the 3' to 5' pathway, the exosome, a large multisubunit complex, plays a key role. The exosome exists in archaeal cells, too. In bacteria, endoribonuclease E, a key enzyme involved in RNA decay and processing, organizes a protein complex called degradosome. RNase E or R interacts with the phosphate-dependent exoribonuclease polynucleotide phosphorylase, DEAD-box helicases, and additional factors in the RNA-degrading complex.
